# Pinene, camphor and geraniol degradation - Burkholderia ambifaria AMMD
KEGG pathway bam00907
Organism: Burkholderia ambifaria AMMD (Prokaryotes > Bacteria > Betaproteobacteria > Burkholderia)
Genes are placed on KEGG's reference pathway by orthology. The organism may not use every step.
Class: Metabolism > Metabolism of terpenoids and polyketides

[Reactions]
  3-Hydroxy-3-(4-methylpent-3-en-1-yl)glutaryl-CoA => 7-Methyl-3-oxo-6-octenoyl-CoA. 3-Hydroxy-3-(4-methylpent-3-en-1-yl)glutaryl-CoA <=> 7-Methyl-3-oxo-6-octenoyl-CoA + Acetate (R08090, EC 4.1.3.4). Catalysed by hydroxymethylglutaryl-CoA lyase: Bamb_1600, Bamb_3007, Bamb_4807, Bamb_6280.
  7-Methyl-3-oxo-6-octenoyl-CoA => 5-Methylhex-4-enoyl-CoA. 7-Methyl-3-oxo-6-octenoyl-CoA + CoA <=> 5-Methylhex-4-enoyl-CoA + Acetyl-CoA (R08091, EC 2.3.1.16). Catalysed by acetyl-CoA acyltransferase: Bamb_1892, Bamb_2771.
  (2E)-5-Methylhexa-2,4-dienoyl-CoA => 3-Hydroxy-5-methylhex-4-enoyl-CoA. (2E)-5-Methylhexa-2,4-dienoyl-CoA + H2O <=> 3-Hydroxy-5-methylhex-4-enoyl-CoA (R08093, EC 4.2.1.17). Catalysed by enoyl-CoA hydratase: Bamb_0449.
  5-Methyl-3-oxo-4-hexenoyl-CoA => 3-Methylcrotonyl-CoA. 5-Methyl-3-oxo-4-hexenoyl-CoA + CoA <=> 3-Methylcrotonyl-CoA + Acetyl-CoA (R08095, EC 2.3.1.16). Catalysed by acetyl-CoA acyltransferase: Bamb_1892, Bamb_2771.
  cis-2-Methyl-5-isopropylhexa-2,5-dienoyl-CoA => 3-Hydroxy-2,6-dimethyl-5-methylene-heptanoyl-CoA. cis-2-Methyl-5-isopropylhexa-2,5-dienoyl-CoA + H2O <=> 3-Hydroxy-2,6-dimethyl-5-methylene-heptanoyl-CoA (R06411, EC 4.2.1.17). Catalysed by enoyl-CoA hydratase: Bamb_0449.
  trans-2-Methyl-5-isopropylhexa-2,5-dienoyl-CoA => 3-Hydroxy-2,6-dimethyl-5-methylene-heptanoyl-CoA. trans-2-Methyl-5-isopropylhexa-2,5-dienoyl-CoA + H2O <=> 3-Hydroxy-2,6-dimethyl-5-methylene-heptanoyl-CoA (R06412, EC 4.2.1.17). Catalysed by enoyl-CoA hydratase: Bamb_0449.
